A KEGG organism pathway
Organism: Pseudomonas iranensis (Prokaryotes > Bacteria > other Gammaproteobacteria > Pseudomonas)
The steps and any description are KEGG's general ones. This genome's genes are matched to them by orthology.
Only part of this genome's gene assignments is listed here.

Reaction sequence 1:
(1) 3-Phospho-D-glycerate => 3-Phosphonooxypyruvate. 3-Phospho-D-glycerate + NAD+ <=> 3-Phosphonooxypyruvate + NADH + H+ (R01513, EC 1.1.1.95). Catalysed by D-3-phosphoglycerate dehydrogenase / 2-oxoglutarate reductase: HU724_013765, serA (HU724_026865).
(2) 3-Phosphonooxypyruvate => O-Phospho-L-serine. O-Phospho-L-serine + 2-Oxoglutarate <=> 3-Phosphonooxypyruvate + L-Glutamate (R04173, EC 2.6.1.52). Catalysed by phosphoserine aminotransferase: serC (HU724_020395).
(3) O-Phospho-L-serine => L-Serine. O-Phospho-L-serine + H2O <=> L-Serine + Orthophosphate (R00582, EC 3.1.3.3). Catalysed by phosphoserine phosphatase: serB (HU724_003430); phosphoserine / homoserine phosphotransferase: thrH (HU724_009540).

Reaction sequence 2 (genes listed for only part of it):
(1) Glycine => L-Serine. 5,10-Methylenetetrahydrofolate + Glycine + H2O <=> Tetrahydrofolate + L-Serine (R00945, EC 2.1.2.1). Catalysed by glycine hydroxymethyltransferase: HU724_024360, HU724_026015.
(2) L-Serine => Hydroxypyruvate. Reaction R00588.
(3) Hydroxypyruvate => D-Glycerate. D-Glycerate + NAD+ <=> Hydroxypyruvate + NADH + H+ (R01388, EC 1.1.1.29). Catalysed by glycerate dehydrogenase: HU724_023480.
(4) D-Glycerate => 2-Phospho-D-glycerate. D-Glycerate + ATP <=> 2-Phospho-D-glycerate + ADP (R08572, EC 2.7.1.165). Catalysed by glycerate 2-kinase: HU724_008655.
(5) 2-Phospho-D-glycerate <=> Phosphoenolpyruvate. 2-Phospho-D-glycerate <=> Phosphoenolpyruvate + H2O (R00658, EC 4.2.1.11). Catalysed by enolase 1/2/3: eno (HU724_006445).
(6) Phosphoenolpyruvate => Oxaloacetate. Orthophosphate + Oxaloacetate <=> H2O + Phosphoenolpyruvate + CO2 (R00345, EC 4.1.1.31). Catalysed by phosphoenolpyruvate carboxylase: ppc (HU724_006190).
(7) Oxaloacetate => (S)-Malate. Reaction R00342.
(8) (S)-Malate => L-Malyl-CoA. Reaction R01256.
(9) L-Malyl-CoA => Glyoxylate. Reaction R00473.
(10) Glyoxylate => Glycine. Reaction R00588.

Reaction sequence 3 (genes listed for only part of it):
(1) Formaldehyde => Glycerone. Reaction R01440.
(2) Glycerone => Glycerone phosphate. Reaction R01011.
(3) Glycerone phosphate <=> D-Fructose 1,6-bisphosphate. D-Fructose 1,6-bisphosphate <=> Glycerone phosphate + D-Glyceraldehyde 3-phosphate (R01068, EC 4.1.2.13). Catalysed by fructose-bisphosphate aldolase, class II: fba (HU724_026255).
(4) D-Fructose 1,6-bisphosphate => D-Fructose 6-phosphate. D-Fructose 1,6-bisphosphate + H2O <=> D-Fructose 6-phosphate + Orthophosphate (R00762, EC 3.1.3.11). Catalysed by fructose-1,6-bisphosphatase I: HU724_002650.

Further reactions:
* Acetyl phosphate <=> Acetyl-CoA. Acetyl-CoA + Orthophosphate <=> CoA + Acetyl phosphate (R00230, EC 2.3.1.8). Catalysed by phosphate acetyltransferase: pta (HU724_005305).
* Acetate <=> Acetyl-CoA. ATP + Acetate + CoA <=> AMP + Diphosphate + Acetyl-CoA (R00235, EC 6.2.1.1). Catalysed by acetyl-CoA synthetase: HU724_014845, acs (HU724_021480), acs (HU724_024035).
* L-Serine => 5,10-Methylenetetrahydromethanopterin. L-Serine + 5,6,7,8-Tetrahydromethanopterin <=> 5,10-Methylenetetrahydromethanopterin + Glycine + H2O (R09099, EC 2.1.2.1). Catalysed by glycine hydroxymethyltransferase: HU724_024360, HU724_026015.
* 2-Phospho-D-glycerate <=> 3-Phospho-D-glycerate (R01518, EC 5.4.2.12). Catalysed by 2,3-bisphosphoglycerate-independent phosphoglycerate mutase: gpmI (HU724_002560).
* Formate => CO2. Formate + NAD+ <=> H+ + CO2 + NADH (R00519, EC 1.17.1.9). Catalysed by formate dehydrogenase major subunit: fdnG (HU724_015420); formate dehydrogenase iron-sulfur subunit: fdxH (HU724_015415); formate dehydrogenase subunit gamma: HU724_015410.
* Pyruvate => Phosphoenolpyruvate. ATP + Pyruvate + H2O <=> AMP + Phosphoenolpyruvate + Orthophosphate (R00199, EC 2.7.9.2). Catalysed by pyruvate, water dikinase: ppsA (HU724_009600).
* Formaldehyde => Formate. Formaldehyde + NAD+ + H2O <=> Formate + NADH + H+ (R00604, EC 1.2.1.46). Catalysed by glutathione-independent formaldehyde dehydrogenase: fdhA (HU724_025985).
* S-(Hydroxymethyl)glutathione => S-Formylglutathione. S-(Hydroxymethyl)glutathione + NAD+ <=> S-Formylglutathione + NADH + H+ (R06983, EC 1.1.1.284). Catalysed by S-(hydroxymethyl)glutathione dehydrogenase / alcohol dehydrogenase: HU724_006465.
* S-Formylglutathione => Formate. S-Formylglutathione + H2O <=> Formate + Glutathione (R00527, EC 3.1.2.12). Catalysed by S-formylglutathione hydrolase: fghA (HU724_006470).

This pathway is Methane metabolism - Pseudomonas iranensis.
KEGG pathway pie00680
Class: Metabolism > Energy metabolism

Modules complete in this genome:
* Serine biosynthesis, glycerate-3P => serine (M00020)
